Glycine, serine, alanine, and threonine metabolism in Agrobacterium albertimagni AOL15
Subsystem of EMBL GEMs Agrobacterium albertimagni AOL15, a genome-scale metabolic model of Agrobacterium albertimagni AOL15. It holds 4 reactions and 4 genes.
The model file names no subsystems; reactions are grouped by the subsystem or pathway that their identifiers have in BiGG, VMH, KEGG or MetaCyc, so a group may be only a fragment of its pathway.

reaction | equation | compartment | EC | gene rule | PMID
Glycine C acetyltransferase  irreversible | L-2-Amino-3-oxobutanoate + CoA => Acetyl-CoA + Glycine | cytosol | 2.3.1.37 | WP_006725085.1 | -
HSDx | L-Homoserine + NAD+ <=> L-Aspartate 4-semialdehyde + H+ + NADH | cytosol | 1.1.1.3 | WP_006728495.1 | -
L-allo-Threonine Aldolase | L-Allo-threonine => Acetaldehyde + Glycine | cytosol | 4.1.2.5 | WP_006726908.1 or WP_006727508.1 | -
Threonine aldolase | L-Threonine => Acetaldehyde + Glycine | cytosol | 4.1.2.5 | WP_006726908.1 or WP_006727508.1 | -